Organism: Acer truncatum
Source: MapMan bin assignment (PLAZA 5.0)

Genes assigned to this bin (1):
- Atru.BG.86.p

MapMan bin: RNA processing > organelle machinery > RNA modification > C-to-U RNA editing > PPR-type RNA editing factor activities > RNA editing factor (MEF11)
Identifier: 16.11.3.3.4.9
Parent bin: RNA processing > organelle machinery > RNA modification > C-to-U RNA editing > PPR-type RNA editing factor activities
